Protein biosynthesis > ribosome biogenesis > small ribosomal subunit (SSU) > SSU processome > pre-40S ribosomal subunit nuclear assembly > MPP10 module > assembly factor (Imp4)
Malus domestica, MapMan bin assignment (PLAZA 5.0)

Identifier: 17.1.3.2.1.1.2
Parent bin: Protein biosynthesis > ribosome biogenesis > small ribosomal subunit (SSU) > SSU processome > pre-40S ribosomal subunit nuclear assembly > MPP10 module

Genes assigned to this bin (2):
- MD05G1030400
- MD10G1031800
